EMBL GEMs Cellulomonas iranensis NBRC 101100 JCM 18110: Nucleotide Metabolism
Organism: Cellulomonas iranensis NBRC 101100 JCM 18110
3 reactions and 3 genes.
The model file names no subsystems; reactions are grouped by the subsystem or pathway that their identifiers have in BiGG, VMH, KEGG or MetaCyc, so a group may be only a fragment of its pathway.

- AMP + Inorganic triphosphate ⇌ ADP + Diphosphate in the cytosol. Adenylate kinase (Inorganic triphosphate) (EC 2.7.4.3), encoded by WP_046528976.1.
- ATP + Ammonium + UTP → ADP + CTP + 2 H+ + Phosphate in the cytosol. CTP synthase  NH3 (EC 6.3.4.2), encoded by WP_070318939.1.
- H+ + H2O + 5-Methylcytosine ⇌ Ammonium + Thymine in the cytosol. 5-Methylcytosine aminohydrolase (EC 3.5.4.1), encoded by WP_070320601.1.